Path2Models BMID000000141329: Ether lipid metabolism
Organism: Nectria haematococca (strain 77-13-4 / ATCC MYA-4622 / FGSC 9596 / MPVI)
11 reactions and 13 genes.
The model assigns no subsystems; reactions are grouped by the KEGG pathway of their KEGG reaction, so a group may be only a fragment of its pathway. Arrows are two-way because the pipeline did not curate directions.

1. R04360 (MNXR48670_i), EC 1.1.1.101
   H(+) + NADPH + O-alkylglycerone phosphate <=> NADP(+) + 1-alkyl-sn-glycerol 3-phosphate  (intracellular)
   Genes: NECHADRAFT_103294

2. 1-Alkyl-2-acetyl-sn-glycero-3-phosphocholine acetohydrolase (MNXR6275_i), EC 3.1.1.47
   H(+) + 1-alkyl-sn-glycero-3-phosphocholine + acetate <=> 1-alkyl-2-acetyl-sn-glycero-3-phosphocholine + H2O  (intracellular)
   Genes: NECHADRAFT_49448 or NECHADRAFT_61471 or NECHADRAFT_66115 or NECHADRAFT_70470

3. Acetyl-CoA:1-alkyl-sn-glycero-3-phosphocholine 2-O-acetyltransferase (MNXR7817_i), EC 2.3.1.67
   1-alkyl-sn-glycero-3-phosphocholine + acetyl-CoA(4-) <=> CoA + 1-alkyl-2-acetyl-sn-glycero-3-phosphocholine  (intracellular)
   Genes: NECHADRAFT_70470 or NECHADRAFT_49448 or NECHADRAFT_61471 or NECHADRAFT_66115

4. Plasmanylcholine 2-acylhydrolase (MNXR47457_i), EC 3.1.1.4
   1-alkyl-sn-glycero-3-phosphocholine + fatty acid anion <=> 2-acyl-1-alkyl-sn-glycero-3-phosphocholine + H2O  (intracellular)
   Genes: NECHADRAFT_48024 or NECHADRAFT_53807 or NECHADRAFT_72303

5. Acyl-CoA:1-alkyl-sn-glycero-3-phosphocholine O-acyltransferase (MNXR7814_i), EC 2.3.1.23, 2.3.1.63
   1-alkyl-sn-glycero-3-phosphocholine + acyl-CoA <=> CoA + 2-acyl-1-alkyl-sn-glycero-3-phosphocholine  (intracellular)
   Genes: NECHADRAFT_48024 or NECHADRAFT_53807 or NECHADRAFT_72303

6. 1-Alkyl-2-acyl-sn-glycero-3-phosphate phosphohydrolase (MNXR35994_i), EC 3.1.3.4
   H2O + 2-Acyl-1-alkyl-sn-glycero-3-phosphate <=> 2 H(+) + phosphate + 1-alkyl-2-acyl-sn-glycerol  (intracellular)
   Genes: NECHADRAFT_57597

7. Plasmenylethanolamine 2-acylhydrolase (MNXR36416_i), EC 3.1.1.4
   1-(alk-1-enyl)-sn-glycero-3-phosphoethanolamine + fatty acid anion <=> 1-(alk-1-enyl)-2-acyl-sn-glycero-3-phosphoethanolamine + H2O  (intracellular)
   Genes: NECHADRAFT_48024 or NECHADRAFT_53807 or NECHADRAFT_72303

8. R07385 (MNXR17269_i), EC 3.1.4.4
   H(+) + 1-(alk-1-enyl)-2-acyl-sn-glycero-3-phosphoethanolamine + H2O <=> ethanolamine + 2-Acyl-1-(1-alkenyl)-sn-glycero-3-phosphate  (intracellular)
   Genes: NECHADRAFT_105470 or NECHADRAFT_66296 or NECHADRAFT_80347

9. Plasmenylethanolamine ethanolamine phosphohydrolase (MNXR17265_i), EC 3.1.4.3
   H(+) + phosphoethanolamine + 1-O-(alk-1-enyl)-2-O-acylglycerol <=> 1-(alk-1-enyl)-2-acyl-sn-glycero-3-phosphoethanolamine + H2O  (intracellular)
   Genes: NECHADRAFT_87247

10. Acyl-CoA:1-alkenylglycerophosphoethanolamine O-acyltransferase (MNXR26371_i), EC 2.3.1.121
   CoA + 1-(alk-1-enyl)-2-acyl-sn-glycero-3-phosphoethanolamine <=> acyl-CoA + 1-(alk-1-enyl)-sn-glycero-3-phosphoethanolamine  (intracellular)
   Genes: NECHADRAFT_48024 or NECHADRAFT_53807 or NECHADRAFT_72303

11. R07384 (MNXR17268_i), EC 2.7.8.1
   H(+) + 1-(alk-1-enyl)-2-acyl-sn-glycero-3-phosphoethanolamine + CMP <=> 1-O-(alk-1-enyl)-2-O-acylglycerol + CDP-ethanolamine(1-)  (intracellular)
   Genes: NECHADRAFT_87247